Organism: Avicennia marina
Source: MapMan bin assignment (PLAZA 5.0)

Kinase component (1):
MSTRG.16936

Kinase co-activator component (1):
MSTRG.25703

MapMan bin: DNA damage response > DNA damage sensing and signalling > DNA damage checkpoint activation > ATR-ATRIP DNA damage sensor complex
Identifier: 14.1.3.1
Parent bin: DNA damage response > DNA damage sensing and signalling > DNA damage checkpoint activation
Child terms with annotated genes: DNA damage response > DNA damage sensing and signalling > DNA damage checkpoint activation > ATR-ATRIP DNA damage sensor complex > kinase component ATR (1); DNA damage response > DNA damage sensing and signalling > DNA damage checkpoint activation > ATR-ATRIP DNA damage sensor complex > kinase co-activator component ATRIP (1)
